A KEGG organism pathway
Organism: Blautia sp. SC05B48 (Prokaryotes > Bacteria > Clostridia > Blautia)
Genes are placed on KEGG's reference pathway by orthology. The organism may not use every step.

## Interactions and regulation (reference wiring, genes placed by orthology)
* ptsP activates EYS05_00210 [ptsH] group (EYS05_00210 [ptsH], EYS05_00245 [ptsH], EYS05_00740 [ptsH], EYS05_01370 [ptsH], EYS05_02990 [ptsH], EYS05_11400 [ptsH]) by phosphorylation.
* EYS05_00210 [ptsH] group activates EYS05_07555 [nagE], EYS05_06370 [scrA], EYS05_04730 [manX], the complex of EYS05_04720 [gfrD] + EYS05_04725 [gfrC] and EYS05_09815 [ptsG] by phosphorylation.
* EYS05_04730 [manX] is linked to D-Mannose 6-phosphate (relation type not given).
* EYS05_09815 [ptsG] is linked to D-Glucose 6-phosphate (relation type not given).
* EYS05_07555 [nagE] is linked to N-Acetyl-D-glucosamine 6-phosphate (relation type not given).
* The complex of EYS05_04720 [gfrD] + EYS05_04725 [gfrC] is linked to Fructoselysine 6-phosphate/Glucoselysine-6-phosphate (relation type not given).
* EYS05_06370 [scrA] is linked to Sucrose 6-phosphate (relation type not given).
* EYS05_00210 [ptsH] group activates EYS05_00250 [fruA] by phosphorylation.
* D-Mannose is linked to EYS05_04730 [manX] (relation type not given).
* pfkB is linked to beta-D-Fructose 1,6-bisphosphate (relation type not given).
* N-Acetyl-D-glucosamine is linked to EYS05_07555 [nagE] (relation type not given).
* D-Glucose/D-Glucoside is linked to EYS05_09815 [ptsG] (relation type not given).
* Fructoselysine/Glucoselysine is linked to the complex of EYS05_04720 [gfrD] + EYS05_04725 [gfrC] (relation type not given).
* Sucrose is linked to EYS05_06370 [scrA] (relation type not given).

## Genes
* ptsP (EYS05_01040): phosphoenolpyruvate--protein phosphotransferase [K08483; EC 2.7.3.9]
* ptsP (EYS05_13815): phosphoenolpyruvate--protein phosphotransferase [K08483; EC 2.7.3.9]
* EYS05_00210: HPr family phosphocarrier protein [K02784]
* EYS05_00245: HPr family phosphocarrier protein [K02784]
* EYS05_00740: HPr family phosphocarrier protein [K02784]
* EYS05_01370: hypothetical protein [K02784]
* EYS05_02990: HPr family phosphocarrier protein [K02784]
* EYS05_11400: HPr family phosphocarrier protein [K02784]
* EYS05_09815: PTS glucose transporter subunit IIA [K20118; EC 2.7.1.199]
* EYS05_07555: PTS glucose transporter subunit IIBC [K02804; EC 2.7.1.193]
* EYS05_06370: PTS beta-glucoside transporter subunit IIBCA [K02810; EC 2.7.1.211]
* EYS05_04730: PTS mannose/fructose/sorbose transporter subunit IIAB [K02794; EC 2.7.1.191]
* EYS05_04725: PTS sugar transporter subunit IIC [K19508]
* EYS05_04720: PTS system mannose/fructose/sorbose family transporter subunit IID [K19509]
* EYS05_00250: PTS fructose transporter subunit IIC [K02770; EC 2.7.1.202]
* pfkB (EYS05_00255): 1-phosphofructokinase [K00882; EC 2.7.1.56]

Name of this pathway: Phosphotransferase system (PTS) - Blautia sp. SC05B48
KEGG pathway blab02060
Class: Environmental Information Processing > Membrane transport
